Organism: Arthrobacter glacialis. Proteins placed by automatic annotation (unreviewed entries).

Member: pyridoxal 5'-phosphate synthase (glutamine hydrolyzing) (EC 4.3.3.6). Genes: pdxS (CVS27_09910, A0A2S3ZXP0)
  aldehydo-D-ribose 5-phosphate + D-glyceraldehyde 3-phosphate + L-glutamine = pyridoxal 5'-phosphate + L-glutamate + phosphate + 3 H2O + H(+) [RHEA:31507]
Member: pyridoxal 5'-phosphate synthase (glutamine hydrolyzing) (EC 4.3.3.6); glutaminase (EC 3.5.1.2). Genes: pdxT (CVS27_09925, A0A2S3ZX07)
  aldehydo-D-ribose 5-phosphate + D-glyceraldehyde 3-phosphate + L-glutamine = pyridoxal 5'-phosphate + L-glutamate + phosphate + 3 H2O + H(+) [RHEA:31507]
  L-glutamine + H2O = L-glutamate + NH4(+) [RHEA:15889]

Pathway: pyridoxal 5'-phosphate biosynthesis (cofactor biosynthesis) in Arthrobacter glacialis.
